MapMan bin: Lipid metabolism > lipid degradation > fatty acid degradation > glyoxylate cycle > peroxisomal NAD-dependent malate dehydrogenase
Species: Carica papaya
Database: MapMan bin assignment (PLAZA 5.0)
Identifier: 5.7.3.6.5
Parent bin: Lipid metabolism > lipid degradation > fatty acid degradation > glyoxylate cycle

Genes assigned to this bin (2):
- Cpa.g.sc129.41
- Cpa.g.sc20.65
